Cell wall organisation > hemicellulose > heteromannan > modification and degradation > mannan O-acetyltransferase (MOAT)
Solanum lycopersicum, MapMan bin assignment (MapMan store resource 539)

Identifier: 21.2.3.2.1
Parent bin: Cell wall organisation > hemicellulose > heteromannan > modification and degradation

Genes assigned to this bin (2):
- Solyc10g009590
- LOC101262642 (protein trichome birefringence-like 23)
